A KEGG organism pathway
Organism: Vreelandella titanicae (Prokaryotes > Bacteria > other Gammaproteobacteria > Vreelandella)
Projected from a reference pathway through KEGG orthologs, so not all of it need apply to this organism.
Only part of this genome's gene assignments is listed here.

[Reactions]
  (5S,6S)-6-Amino-5-hydroxycyclohexa-1,3-diene-1-carboxylate <=> (1R,6S)-6-Amino-5-oxocyclohex-2-ene-1-carboxylate (R09707, EC 5.3.3.17). Catalysed by trans-2,3-dihydro-3-hydroxyanthranilate isomerase: HZS52_08415.
  Chorismate => Anthranilate. Chorismate + L-Glutamine <=> Anthranilate + Pyruvate + L-Glutamate (R00986, EC 4.1.3.27). Catalysed by anthranilate synthase component I: HZS52_18700; anthranilate synthase component II: HZS52_13630, HZS52_18705.

The pathway described above: Phenazine biosynthesis - Vreelandella titanicae
KEGG pathway htt00405
Class: Metabolism > Biosynthesis of other secondary metabolites
